CDP-diacylglycerol biosynthesis in Rhodnius prolixus

Class: Phospholipid metabolism. Proteins placed by automatic annotation (unreviewed entries).

Sub-pathway: CDP-diacylglycerol from sn-glycerol 3-phosphate
Step 3 of 3: phosphatidate cytidylyltransferase (EC 2.7.7.41). Genes: R4FPG7, R4G4I5, RPRC011566 (T1I5J7)
  a 1,2-diacyl-sn-glycero-3-phosphate + CTP + H(+) = a CDP-1,2-diacyl-sn-glycerol + diphosphate [RHEA:16229]
